Lipid metabolism > glycerolipid biosynthesis > phosphatidylglycerol > CDP-diacylglycerol synthase
Lupinus albus, MapMan bin assignment (PLAZA 5.0)

Identifier: 5.2.7.1
Parent bin: Lipid metabolism > glycerolipid biosynthesis > phosphatidylglycerol

Genes assigned to this bin (4):
Lalb_Chr18g0056931, Lalb_Chr20g0117361, Lalb_Chr15g0087961, Lalb_Chr10g0107161
